Pathway: Glycerophospholipid metabolism - Chromobacterium violaceum
KEGG pathway cvi00564
Organism: Chromobacterium violaceum (Prokaryotes > Bacteria > Betaproteobacteria > Chromobacterium)
Genes are placed on KEGG's reference pathway by orthology. The organism may not use every step.
Class: Metabolism > Lipid metabolism

Phosphatidylcholine (PC) biosynthesis, PE => PC (module M00091, complete in this genome):
1) Phosphatidylethanolamine => Phosphatidyl-N-methylethanolamine. S-Adenosyl-L-methionine + Phosphatidylethanolamine <=> S-Adenosyl-L-homocysteine + Phosphatidyl-N-methylethanolamine (R02056, EC 2.1.1.17). Catalysed by phosphatidylethanolamine/phosphatidyl-N-methylethanolamine N-methyltransferase: CV_4378.
2) Phosphatidyl-N-methylethanolamine => Phosphatidyl-N-dimethylethanolamine. S-Adenosyl-L-methionine + Phosphatidyl-N-methylethanolamine <=> S-Adenosyl-L-homocysteine + Phosphatidyl-N-dimethylethanolamine (R03424, EC 2.1.1.71). Catalysed by phosphatidylethanolamine/phosphatidyl-N-methylethanolamine N-methyltransferase: CV_4378.
3) Phosphatidyl-N-dimethylethanolamine => Phosphatidylcholine. S-Adenosyl-L-methionine + Phosphatidyl-N-dimethylethanolamine <=> S-Adenosyl-L-homocysteine + Phosphatidylcholine (R01320, EC 2.1.1.71). Catalysed by phosphatidylethanolamine/phosphatidyl-N-methylethanolamine N-methyltransferase: CV_4378.

Phosphatidylethanolamine (PE) biosynthesis, PA => PS => PE (module M00093, complete in this genome):
1) Phosphatidate => CDP-diacylglycerol. CTP + Phosphatidate <=> Diphosphate + CDP-diacylglycerol (R01799, EC 2.7.7.41). Catalysed by phosphatidate cytidylyltransferase: cdsA (CV_2201).
2) CDP-diacylglycerol => Phosphatidylserine. CDP-diacylglycerol + L-Serine <=> CMP + Phosphatidylserine (R01800, EC 2.7.8.8). Catalysed by CDP-diacylglycerol---serine O-phosphatidyltransferase: pssA (CV_1111).
3) Phosphatidylserine => Phosphatidylethanolamine. Phosphatidylserine <=> Phosphatidylethanolamine + CO2 (R02055, EC 4.1.1.65). Catalysed by phosphatidylserine decarboxylase: psd (CV_0591).

Further reactions:
* 1,2-Diacyl-sn-glycerol => Phosphatidate. ATP + 1,2-Diacyl-sn-glycerol <=> ADP + Phosphatidate (R02240, EC 2.7.1.107). Catalysed by diacylglycerol kinase (ATP): dgkA (CV_4274).
* Phosphatidylcholine => Choline phosphate + 1,2-Diacyl-sn-glycerol. Phosphatidylcholine + H2O <=> 1,2-Diacyl-sn-glycerol + Choline phosphate (R01312, EC 3.1.4.3). Catalysed by phospholipase C: plcN (CV_0909).
* sn-Glycero-3-phosphocholine => sn-Glycerol 3-phosphate + Choline. sn-Glycero-3-phosphocholine + H2O <=> Choline + sn-Glycerol 3-phosphate (R01030, EC 3.1.4.46). Catalysed by glycerophosphoryl diester phosphodiesterase: glpQ (CV_2854), ugpQ (CV_3652).
* sn-Glycerol 3-phosphate <=> Glycerone phosphate. sn-Glycerol 3-phosphate + NAD+ <=> Glycerone phosphate + NADH + H+ (R00842, EC 1.1.1.94). Catalysed by glycerol-3-phosphate dehydrogenase (NAD(P)+): gpsA (CV_1129).
* 1-Acyl-sn-glycerol 3-phosphate => Phosphatidate. Phosphatidate + CoA <=> 1-Acyl-sn-glycerol 3-phosphate + Acyl-CoA (R02241, EC 2.3.1.51). Catalysed by 1-acyl-sn-glycerol-3-phosphate acyltransferase: plsC (CV_4063), CV_1658.
* sn-Glycerol 3-phosphate <=> Glycerone phosphate. sn-Glycerol 3-phosphate + NADP+ <=> Glycerone phosphate + NADPH + H+ (R00844, EC 1.1.1.94). Catalysed by glycerol-3-phosphate dehydrogenase (NAD(P)+): gpsA.
* sn-Glycerol 3-phosphate <=> Glycerone phosphate. sn-Glycerol 3-phosphate + FAD <=> Glycerone phosphate + FADH2 (R00848, EC 1.1.5.3). Catalysed by glycerol-3-phosphate dehydrogenase: glpD (CV_0254).
* sn-Glycerol 3-phosphate => 1-Acyl-sn-glycerol 3-phosphate. Acyl phosphate + sn-Glycerol 3-phosphate <=> 1-Acyl-sn-glycerol 3-phosphate + Orthophosphate (R12241, EC 2.3.1.275). Catalysed by acyl phosphate:glycerol-3-phosphate acyltransferase: CV_3688.
* Phosphatidylethanolamine => Ethanolamine phosphate + 1,2-Diacyl-sn-glycerol. Phosphatidylethanolamine + H2O <=> 1,2-Diacyl-sn-glycerol + Ethanolamine phosphate (R02052, EC 3.1.4.3). Catalysed by phospholipase C: plcN.
* Ethanolamine <=> Acetaldehyde. Ethanolamine <=> Acetaldehyde + Ammonia (R00749, EC 4.3.1.7). Catalysed by ethanolamine ammonia-lyase large subunit: eutB (CV_1185); ethanolamine ammonia-lyase small subunit: eutC (CV_1184).
* sn-Glycero-3-phosphoethanolamine => Ethanolamine + sn-Glycerol 3-phosphate. sn-Glycero-3-phosphoethanolamine + H2O <=> Ethanolamine + sn-Glycerol 3-phosphate (R01470, EC 3.1.4.46). Catalysed by glycerophosphoryl diester phosphodiesterase: glpQ, ugpQ.
* CDP-diacylglycerol => Phosphatidate. CDP-diacylglycerol + H2O <=> CMP + Phosphatidate (R01797, EC 3.6.1.26). Catalysed by CDP-diacylglycerol pyrophosphatase: cdh (CV_4315).
* CDP-diacylglycerol => Phosphatidylglycerophosphate. CDP-diacylglycerol + sn-Glycerol 3-phosphate <=> CMP + Phosphatidylglycerophosphate (R01801, EC 2.7.8.5). Catalysed by CDP-diacylglycerol---glycerol-3-phosphate 3-phosphatidyltransferase: pgsA (CV_1306).
* Phosphatidylglycerophosphate => Phosphatidylglycerol. Phosphatidylglycerophosphate + H2O <=> Phosphatidylglycerol + Orthophosphate (R02029, EC 3.1.3.27). Catalysed by phosphatidylglycerophosphatase A: pgpA (CV_2393).
* Phosphatidylglycerol => 1,2-Diacyl-sn-glycerol + 1,2-Diacyl-sn-glycerol. Phosphatidylglycerol + H2O <=> 1,2-Diacyl-sn-glycerol + sn-Glycerol 3-phosphate (R02027, EC 3.1.4.3). Catalysed by phospholipase C: plcN.
* CDP-diacylglycerol + Phosphatidylglycerol => Cardiolipin. Phosphatidylglycerol + CDP-diacylglycerol <=> Cardiolipin + CMP (R02030, EC 2.7.8.41). Catalysed by cardiolipin synthase (CMP-forming): pgsA.
* Phosphatidylglycerol => Cardiolipin. 2 Phosphatidylglycerol <=> Cardiolipin + Glycerol (R07390, EC 2.7.8.-). Catalysed by cardiolipin synthase A/B: CV_4039.

Modules complete in this genome:
* Phosphatidylcholine (PC) biosynthesis, PE => PC (M00091)
* Phosphatidylethanolamine (PE) biosynthesis, PA => PS => PE (M00093)
